EMBL GEMs Mariprofundus micogutta ET2: Nucleotide Metabolism
Organism: Mariprofundus micogutta ET2
4 reactions and 4 genes.
The model file names no subsystems; reactions are grouped by the subsystem or pathway that their identifiers have in BiGG, VMH, KEGG or MetaCyc, so a group may be only a fragment of its pathway.

- AMP + Inorganic triphosphate <-> ADP + Diphosphate in the cytosol. Adenylate kinase (Inorganic triphosphate) (EC 2.7.4.3), encoded by WP_072660679.1.
- CMP + H+ + H2O -> Ammonium + UMP in the cytosol. CMP deaminase (EC 3.5.4.12), encoded by WP_072660179.1.
- ATP + Ammonium + UTP -> ADP + CTP + 2 H+ + Phosphate in the cytosol. CTP synthase  NH3 (EC 6.3.4.2), encoded by WP_072660505.1.
- H+ + H2O + 5-Methylcytosine <-> Ammonium + Thymine in the cytosol. 5-Methylcytosine aminohydrolase (EC 3.5.4.1), encoded by WP_072659231.1.

Genes: WP_072660679.1, WP_072660179.1, WP_072660505.1, WP_072659231.1